Organism: Alteromonas australica. Proteins placed by automatic annotation (unreviewed entries).

Member: phosphatidylglycerol--prolipoprotein diacylglyceryl transferase (EC 2.5.1.145). Genes: lgt (EP13_03040, A0A075NT49)
  L-cysteinyl-[prolipoprotein] + a 1,2-diacyl-sn-glycero-3-phospho-(1'-sn-glycerol) = an S-1,2-diacyl-sn-glyceryl-L-cysteinyl-[prolipoprotein] + sn-glycerol 1-phosphate + H(+) [RHEA:56712]

Pathway: lipoprotein biosynthesis (diacylglyceryl transfer) (protein modification) in Alteromonas australica.
